Organism: Magnolia biondii
Source: MapMan bin assignment (PLAZA 5.0)

Genes assigned to this bin (9):
MBI04_g09519_MAGBIO, MBI01_g06188_MAGBIO, MBI04_g02613_MAGBIO, MBI06_g39056_MAGBIO, MBI13_g13835_MAGBIO, MBI03_g11905_MAGBIO, MBI05_g38494_MAGBIO, MBI04_g02611_MAGBIO, MBI14_g29801_MAGBIO

MapMan bin: Solute transport > channels > MIP family > tonoplast intrinsic protein (TIP)
Identifier: 24.3.1.3
Parent bin: Solute transport > channels > MIP family
